Organism: Mycobacterium riyadhense. Proteins placed by automatic annotation (unreviewed entries).

Sub-pathway: UDP-alpha-D-glucuronate from UDP-alpha-D-glucose
Step 1 of 1: UDP-glucose 6-dehydrogenase (EC 1.1.1.22). Genes: AWC22_08640 (A0A1X2DH64), AWC22_08460 (A0A1X2DHZ9)
  UDP-alpha-D-glucose + 2 NAD(+) + H2O = UDP-alpha-D-glucuronate + 2 NADH + 3 H(+) [RHEA:23596]

Pathway: UDP-alpha-D-glucuronate biosynthesis (nucleotide-sugar biosynthesis) in Mycobacterium riyadhense.
